A KEGG organism pathway
Organism: Lactococcus protaetiae (Prokaryotes > Bacteria > Bacilli > Lactococcus)
The steps and any description are KEGG's general ones. This genome's genes are matched to them by orthology.

Genes:
FLP15_11245: endonuclease MutS2 [K07456]
mutL (FLP15_01755): DNA mismatch repair endonuclease MutL [K03572]
pcrA (FLP15_08765): DNA helicase PcrA [K03657; EC 5.6.2.4]
FLP15_10620: exodeoxyribonuclease VII large subunit [K03601; EC 3.1.11.6]
FLP15_10615: exodeoxyribonuclease VII small subunit [K03602; EC 3.1.11.6]
recJ (FLP15_06090): single-stranded-DNA-specific exonuclease RecJ [K07462; EC 3.1.-.-]
FLP15_01660: single-stranded DNA-binding protein [K03111]
FLP15_04845: single-stranded DNA-binding protein [K03111]
FLP15_05130: DNA polymerase III subunit alpha [K02337; EC 2.7.7.7]
FLP15_01255: PolC-type DNA polymerase III [K03763; EC 2.7.7.7]
dnaX (FLP15_01690): DNA polymerase III subunit gamma/tau [K02343; EC 2.7.7.7]
FLP15_11295: DNA polymerase III subunit delta [K02340; EC 2.7.7.7]
FLP15_04880: DNA polymerase III subunit delta' [K02341; EC 2.7.7.7]
FLP15_09555: 3'-5' exonuclease [K02342; EC 2.7.7.7]

Name of this pathway: Mismatch repair - Lactococcus protaetiae
KEGG pathway lack03430
Class: Genetic Information Processing > Replication and repair

DNA mismatch repair (MMR) is a highly conserved biological pathway that plays a key role in maintaining genomic stability. MMR corrects DNA mismatches generated during DNA replication, thereby preventing mutations from becoming permanent in dividing cells. MMR also suppresses homologous recombination and was recently shown to play a role in DNA damage signaling. Defects in MMR are associated with genome-wide instability, predisposition to certain types of cancer including HNPCC, resistance to certain chemotherapeutic agents, and abnormalities in meiosis and sterility in mammalian systems. The Escherichia coli MMR pathway has been extensively studied and is well characterized. In E. coli, the mismatch-activated MutS-MutL-ATP complex licenses MutH to incise the nearest unmethylated GATC sequence. UvrD and an exonuclease generate a gap. This gap is filled by pol III and DNA ligase. The GATC sites are then methylated by Dam. Several human MMR proteins have been identified based on their homology to E. coli MMR proteins. These include human homologs of MutS and MutL. Although E. coli MutS and MutL proteins are homodimers, human MutS and MutL homologs are heterodimers. The role of hemimethylated dGATC sites as a signal for strand discrimination is not conserved from E. coli to human. Human MMR is presumed to be nick-directed in vivo, and is thought to discriminate daughter and template strands using a strand-specific nick.
